Butanoate metabolism in unclassified Rhodospirillaceae (metagenomic species pangenome msp_0830)
Subsystem of Gut microbiome atlas model msp_0830, a genome-scale metabolic model of unclassified Rhodospirillaceae (metagenomic species pangenome msp_0830). It holds 6 reactions.
The model file names no subsystems; reactions are grouped by the subsystem or pathway that their identifiers have in BiGG, VMH, KEGG or MetaCyc, so a group may be only a fragment of its pathway.

1. butyraldehyde:NAD+ oxidoreductase (CoA-acetylating) (rxn00869), EC 1.2.1.10, 1.2.1.57
   NAD + CoA + Butanal => NADH + H+ + Butyryl-CoA  (cytosol)

2. Butanoyl-CoA:acetate CoA-transferase (rxn00875), EC 2.8.3.8
   Acetate + Butyryl-CoA => Acetyl-CoA + Butyrate  (cytosol)

3. (E)-Glutaconate CoA-transferase (rxn02810), EC 2.8.3.12
   Acetyl-CoA + 2-Hydroxyglutarate <=> Acetate + 2-Hydroxyglutaryl-CoA  (cytosol)

4. rxn02768, EC 4.2.1.-
   H2O + Glutaconyl-1-CoA <=> 2-Hydroxyglutaryl-CoA  (cytosol)

5. (R,R)-Butane-2,3-diol:NAD+ oxidoreductase (rxn02112), EC 1.1.1.4
   NAD + BDOH <=> NADH + H+ + ACTN  (cytosol)

6. (S,S)-Butane-2,3-diol:NAD+ oxidoreductase (rxn01686), EC 1.1.1.76
   NADH + H+ + ACTN => NAD + (S,S)-2,3-Butanediol  (cytosol)